Organism: Haloterrigena salina JCM 13891. Proteins placed by automatic annotation (unreviewed entries).

Member: diphthine synthase (EC 2.1.1.98). Genes: dphB (C477_10203, M0C7W4)
  2-[(3S)-amino-3-carboxypropyl]-L-histidyl-[translation elongation factor 2] + 3 S-adenosyl-L-methionine = diphthine-[translation elongation factor 2] + 3 S-adenosyl-L-homocysteine + 3 H(+) [RHEA:36415]
Member: 2-(3-amino-3-carboxypropyl)histidine synthase (EC 2.5.1.108). Genes: C477_15200 (M0C472)
  L-histidyl-[translation elongation factor 2] + S-adenosyl-L-methionine = 2-[(3S)-amino-3-carboxypropyl]-L-histidyl-[translation elongation factor 2] + S-methyl-5'-thioadenosine + H(+) [RHEA:36783]

Pathway: peptidyl-diphthamide biosynthesis (protein modification) in Haloterrigena salina JCM 13891.
